One subsystem of AGORA2 Granulicatella adiacens ATCC 49175, a genome-scale metabolic model of Granulicatella adiacens ATCC 49175, version 2.01: 6 reactions and 6 genes.
Reactions are grouped by the subsystem they have in other AGORA2 strains.

1. 2-Hydroxybutyrate:NAD+ Oxidoreductase, EC 1.1.1.27
   2-Hydroxybutyrate + NAD+ <=> 2-Oxobutanoate + H+ + NADH  (cytoplasm)
   Genes: g.2710.peg.1263

2. 2-Oxobutanoate formate lyase, EC 2.3.1.54
   2-Oxobutanoate + CoA => Formate + Propanoyl-CoA  (cytoplasm)
   Genes: g.2710.peg.1023

3. Phosphate acetyltransferase, EC 2.3.1.8
   phosphate + Propanoyl-CoA => CoA + Propanoyl phosphate  (cytoplasm)
   Genes: g.2710.peg.820

4. Propionate kinase, EC 2.7.2.1
   ADP + Propanoyl phosphate <=> ATP + Propionate  (cytoplasm)
   Genes: g.2710.peg.487

5. (S)-Methylmalonyl-CoA hydrolase
   H2O + (S)-methylmalonyl-CoA(5-) <=> Methylmalonate + CoA + H+  (cytoplasm)
   Genes: g.2710.peg.1205

6. 3-Oxopropanoate:NADP+ oxidoreductase (decarboxylating, CoA-acetylating)
   CoA + 3-oxopropanoate + NADP+ <=> H+ + Malonyl-CoA + NADPH  (cytoplasm)
   Genes: g.2710.peg.782

Genes: g.2710.peg.1263, g.2710.peg.1205, g.2710.peg.782, g.2710.peg.1023, g.2710.peg.487, g.2710.peg.820

Subsystem: Propanoate metabolism